# RNA processing > organelle machinery > RNA modification > C-to-U RNA editing > PPR-type RNA editing factor activities > RNA editing factor (DEK36)

Organism: Brassica napus
Source: MapMan bin assignment (PLAZA 5.0)

Genes assigned to this bin (2):
- A01p12640
- C01p15230

Identifier: 16.11.3.3.4.36
Parent bin: RNA processing > organelle machinery > RNA modification > C-to-U RNA editing > PPR-type RNA editing factor activities
